# Pyrimidine metabolism - Pseudogemmatithrix spongiicola
KEGG pathway pspc00240
Organism: Pseudogemmatithrix spongiicola (Prokaryotes > Bacteria > Gemmatimonadota > Pseudogemmatithrix)
Genes are placed on KEGG's reference pathway by orthology. The organism may not use every step.
Only part of this genome's gene assignments is listed here.
Class: Metabolism > Nucleotide metabolism

Pyrimidine ribonucleotide biosynthesis, UMP => UDP/UTP,CDP/CTP (module M00052, complete in this genome)
1) UMP <=> UDP. ATP + UMP <=> ADP + UDP (R00158, EC 2.7.4.22). Catalysed by uridylate kinase: pyrH (Strain318_001655).
2) UDP <=> UTP. ATP + UDP <=> ADP + UTP (R00156, EC 2.7.4.6). Catalysed by nucleoside-diphosphate kinase: ndk (Strain318_001489).
3) UTP => CTP. ATP + UTP + Ammonia <=> ADP + Orthophosphate + CTP (R00571, EC 6.3.4.2). Catalysed by CTP synthase: Strain318_001469. Alternatively: ATP + UTP + L-Glutamine + H2O <=> ADP + Orthophosphate + CTP + L-Glutamate (R00573, EC 6.3.4.2). Catalysed by CTP synthase: Strain318_001469.
4) CTP <=> CDP. ATP + CDP <=> ADP + CTP (R00570, EC 2.7.4.6). Catalysed by nucleoside-diphosphate kinase: ndk.

Pyrimidine deoxyribonucleotide biosynthesis, UDP => dTTP (module M00938, complete in this genome)
1) UDP => dUDP. Reaction R02018.
2) dUDP <=> dUTP. ATP + dUDP <=> ADP + dUTP (R02331, EC 2.7.4.6). Catalysed by nucleoside-diphosphate kinase: ndk.
3) dUTP => dUMP. dUTP + H2O <=> dUMP + Diphosphate (R02100, EC 3.6.1.23). Catalysed by dUTP diphosphatase: dut (Strain318_001924).
4) dUMP => dTMP. 5,10-Methylenetetrahydrofolate + dUMP + NADPH + H+ <=> Tetrahydrofolate + dTMP + NADP+ (R06613, EC 2.1.1.148). Catalysed by thymidylate synthase (FAD): thyX (Strain318_000236).
5) dTMP => dTDP. ATP + dTMP <=> ADP + dTDP (R02094, EC 2.7.4.9). Catalysed by dTMP kinase: tmk (Strain318_001013).
6) dTDP <=> dTTP. ATP + dTDP <=> ADP + dTTP (R02093, EC 2.7.4.6). Catalysed by nucleoside-diphosphate kinase: ndk.

Further reactions
* L-Glutamine => Carbamoyl phosphate. 2 ATP + L-Glutamine + HCO3- + H2O <=> 2 ADP + Orthophosphate + L-Glutamate + Carbamoyl phosphate (R00575, EC 6.3.5.5). Catalysed by carbamoyl-phosphate synthase large subunit: carB (Strain318_001835); carbamoyl-phosphate synthase small subunit: carA (Strain318_001526).
* Orotate + 5-Phospho-alpha-D-ribose 1-diphosphate <=> Orotidine 5'-phosphate. Orotidine 5'-phosphate + Diphosphate <=> Orotate + 5-Phospho-alpha-D-ribose 1-diphosphate (R01870, EC 2.4.2.10). Catalysed by orotate phosphoribosyltransferase: pyrE (Strain318_000006).
* Orotidine 5'-phosphate => UMP. Orotidine 5'-phosphate <=> UMP + CO2 (R00965, EC 4.1.1.23). Catalysed by orotidine-5'-phosphate decarboxylase: pyrF (Strain318_001845).
* Uracil => UMP. UMP + Diphosphate <=> Uracil + 5-Phospho-alpha-D-ribose 1-diphosphate (R00966, EC 2.4.2.9). Catalysed by uracil phosphoribosyltransferase: upp (Strain318_002961); pyrimidine operon attenuation protein / uracil phosphoribosyltransferase: pyrR (Strain318_001344).
* UMP => Uridine. UMP + H2O <=> Uridine + Orthophosphate (R00963, EC 3.1.3.5). Catalysed by 5'/3'-nucleotidase: surE (Strain318_001445); 2',3'-cyclic-nucleotide 2'-phosphodiesterase / 3'-nucleotidase / 5'-nucleotidase: Strain318_002070.
* Uridine => UMP. ATP + Uridine <=> ADP + UMP (R00964, EC 2.7.1.48). Catalysed by uridine kinase: udk (Strain318_002071).
* Uridine => UMP. UTP + Uridine <=> UDP + UMP (R00967). Catalysed by uridine kinase: udk.
* Uridine => UMP. GTP + Uridine <=> GDP + UMP (R00968, EC 2.7.1.48). Catalysed by uridine kinase: udk.
* Uridine => UMP. ITP + Uridine <=> IDP + UMP (R00970). Catalysed by uridine kinase: udk.
* Uridine => UMP. dGTP + Uridine <=> dGDP + UMP (R01880). Catalysed by uridine kinase: udk.
* Uridine => UMP. dTTP + Uridine <=> dTDP + UMP (R02097). Catalysed by uridine kinase: udk.
* Uridine => UMP. dCTP + Uridine <=> dCDP + UMP (R02327). Catalysed by uridine kinase: udk.
* Uridine => UMP. dUTP + Uridine <=> dUDP + UMP (R02332). Catalysed by uridine kinase: udk.
* dUMP => dUDP. ATP + dUMP <=> ADP + dUDP (R02098, EC 2.7.4.9). Catalysed by dTMP kinase: tmk.
* dUMP => Deoxyuridine. dUMP + H2O <=> Deoxyuridine + Orthophosphate (R02102, EC 3.1.3.5). Catalysed by 5'/3'-nucleotidase: surE; 2',3'-cyclic-nucleotide 2'-phosphodiesterase / 3'-nucleotidase / 5'-nucleotidase: Strain318_002070.
* Deoxyuridine => dUMP. ATP + Deoxyuridine <=> ADP + dUMP (R02099, EC 2.7.1.21). Catalysed by thymidine kinase: Strain318_000559.
* dTMP => Thymidine. dTMP + H2O <=> Thymidine + Orthophosphate (R01569, EC 3.1.3.5). Catalysed by 5'/3'-nucleotidase: surE; 2',3'-cyclic-nucleotide 2'-phosphodiesterase / 3'-nucleotidase / 5'-nucleotidase: Strain318_002070.
* Thymidine => dTMP. ATP + Thymidine <=> ADP + dTMP (R01567, EC 2.7.1.21). Catalysed by thymidine kinase: Strain318_000559.
* dTTP => dTMP. dTTP + H2O <=> dTMP + Diphosphate (R11323, EC 3.6.1.9). Catalysed by nucleoside triphosphate diphosphatase: mazG (Strain318_001297).
* UTP => UMP. UTP + H2O <=> UMP + Diphosphate (R00662, EC 3.6.1.9). Catalysed by nucleoside triphosphate diphosphatase: mazG.
* CTP => CMP. CTP + H2O <=> CMP + Diphosphate (R00515, EC 3.6.1.9). Catalysed by nucleoside triphosphate diphosphatase: mazG.
* Cytidine => CMP. ATP + Cytidine <=> ADP + CMP (R00513, EC 2.7.1.48). Catalysed by uridine kinase: udk.
* CMP => Cytidine. CMP + H2O <=> Cytidine + Orthophosphate (R00511, EC 3.1.3.5). Catalysed by 5'/3'-nucleotidase: surE; 2',3'-cyclic-nucleotide 2'-phosphodiesterase / 3'-nucleotidase / 5'-nucleotidase: Strain318_002070.
* Cytidine => CMP. UTP + Cytidine <=> UDP + CMP (R00516). Catalysed by uridine kinase: udk.
* CMP <=> CDP. ATP + CMP <=> ADP + CDP (R00512, EC 2.7.4.25). Catalysed by CMP/dCMP kinase: cmk (Strain318_001670).
* dCDP <=> dCTP. ATP + dCDP <=> ADP + dCTP (R02326, EC 2.7.4.6). Catalysed by nucleoside-diphosphate kinase: ndk.
* dCMP => Deoxycytidine. dCMP + H2O <=> Deoxycytidine + Orthophosphate (R01664, EC 3.1.3.5). Catalysed by 5'/3'-nucleotidase: surE; 2',3'-cyclic-nucleotide 2'-phosphodiesterase / 3'-nucleotidase / 5'-nucleotidase: Strain318_002070.
* dCMP <=> dCDP. ATP + dCMP <=> ADP + dCDP (R01665, EC 2.7.4.25). Catalysed by CMP/dCMP kinase: cmk.
* 2'-Deoxy-5-hydroxymethylcytidine-5'-diphosphate => 2'-Deoxy-5-hydroxymethylcytidine-5'-triphosphate. 2'-Deoxy-5-hydroxymethylcytidine-5'-diphosphate + ATP <=> 2'-Deoxy-5-hydroxymethylcytidine-5'-triphosphate + ADP (R00139, EC 2.7.4.6). Catalysed by nucleoside-diphosphate kinase: ndk.
* Deoxycytidine => Deoxyuridine. Deoxycytidine + H2O <=> Deoxyuridine + Ammonia (R02485, EC 3.5.4.5). Catalysed by cytidine deaminase: cdd (Strain318_001300).
* dCTP => dUTP. dCTP + H2O <=> dUTP + Ammonia (R02325, EC 3.5.4.13). Catalysed by dCTP deaminase: dcd (Strain318_001511).
* Cytidine => CMP. GTP + Cytidine <=> GDP + CMP (R00517, EC 2.7.1.48). Catalysed by uridine kinase: udk.
* Cytidine => CMP. dATP + Cytidine <=> dADP + CMP (R01548). Catalysed by uridine kinase: udk.
* Cytidine => Uridine. Cytidine + H2O <=> Uridine + Ammonia (R01878, EC 3.5.4.5). Catalysed by cytidine deaminase: cdd.
* Cytidine => CMP. dGTP + Cytidine <=> dGDP + CMP (R02091). Catalysed by uridine kinase: udk.
* Cytidine => CMP. dCTP + Cytidine <=> dCDP + CMP (R02371). Catalysed by uridine kinase: udk.
* Cytidine => CMP. dUTP + Cytidine <=> dUDP + CMP (R02372). Catalysed by uridine kinase: udk.
* 2',3'-Cyclic UMP => 3'-UMP. 2',3'-Cyclic UMP + H2O <=> 3'-UMP (R03538, EC 3.1.4.16). Catalysed by 2',3'-cyclic-nucleotide 2'-phosphodiesterase / 3'-nucleotidase / 5'-nucleotidase: Strain318_002070.
* 3'-UMP => Uridine. 3'-UMP + H2O <=> Uridine + Orthophosphate (R01877, EC 3.1.3.6). Catalysed by 5'/3'-nucleotidase: surE; 2',3'-cyclic-nucleotide 2'-phosphodiesterase / 3'-nucleotidase / 5'-nucleotidase: Strain318_002070.
* 2',3'-Cyclic CMP => 3'-CMP. 2',3'-Cyclic CMP + H2O <=> 3'-CMP (R03929, EC 3.1.4.16). Catalysed by 2',3'-cyclic-nucleotide 2'-phosphodiesterase / 3'-nucleotidase / 5'-nucleotidase: Strain318_002070.
* 3'-CMP => Cytidine. 3'-CMP + H2O <=> Cytidine + Orthophosphate (R02370, EC 3.1.3.6). Catalysed by 5'/3'-nucleotidase: surE; 2',3'-cyclic-nucleotide 2'-phosphodiesterase / 3'-nucleotidase / 5'-nucleotidase: Strain318_002070.

Modules complete in this genome
* Pyrimidine ribonucleotide biosynthesis, UMP => UDP/UTP,CDP/CTP (M00052)
* Pyrimidine deoxyribonucleotide biosynthesis, UDP => dTTP (M00938)
